Organism: Glycine max
Source: MapMan bin assignment (PLAZA 5.0)

Tryptophan aminotransferase (5):
LOC100801447 LOC100803246 LOC100807013 LOC100777098 LOC100818522

Flavin-dependent monooxygenase (24):
LOC100805817, LOC100801203, LOC100777958, LOC100798190, YUC2A, LOC100804746, LOC100780917, LOC100778306, LOC100808651, LOC100818280, LOC100798781, LOC100818396, LOC100813983, LOC100807325, LOC100789347, LOC100818345, LOC100796169, LOC100793803, LOC100776106, LOC100791507, LOC100819987, LOC100783701, LOC102668138, LOC100799546

MapMan bin: Phytohormone action > auxin > biosynthesis > indole-3-pyruvic acid (IPyA) pathway
Identifier: 11.2.1.1
Parent bin: Phytohormone action > auxin > biosynthesis
Child terms with annotated genes: Phytohormone action > auxin > biosynthesis > indole-3-pyruvic acid (IPyA) pathway > tryptophan aminotransferase (5); Phytohormone action > auxin > biosynthesis > indole-3-pyruvic acid (IPyA) pathway > flavin-dependent monooxygenase (YUCCA) (24)
